Pathway: Ether lipid metabolism - Erwinia rhapontici
KEGG pathway erp00565
Organism: Erwinia rhapontici (Prokaryotes > Bacteria > Enterobacteria > Erwinia)
Projected from a reference pathway through KEGG orthologs, so not all of it need apply to this organism.
Class: Metabolism > Lipid metabolism

[Reactions]
O-1-Alk-1-enyl-2-acyl-sn-glycero-3-phosphoethanolamine => 1-(1-Alkenyl)-sn-glycero-3-phosphoethanolamine. O-1-Alk-1-enyl-2-acyl-sn-glycero-3-phosphoethanolamine + H2O <=> 1-(1-Alkenyl)-sn-glycero-3-phosphoethanolamine + Carboxylate (R07379, EC 3.1.1.4). Catalysed by phospholipase A1/A2: pldA (LJN55_21970).
1-Radyl-2-acyl-sn-glycero-3-phosphocholine => 1-Organyl-2-lyso-sn-glycero-3-phosphocholine. 1-Radyl-2-acyl-sn-glycero-3-phosphocholine + H2O <=> 1-Organyl-2-lyso-sn-glycero-3-phosphocholine + Carboxylate (R07387, EC 3.1.1.4). Catalysed by phospholipase A1/A2: pldA.
